Gluconeogenesis in Brachypodius melanocephalos

Class: Carbohydrate biosynthesis. Proteins placed by automatic annotation (unreviewed entries).

Member: phosphoenolpyruvate carboxykinase (GTP) (EC 4.1.1.32). Genes: Pck1 (BRAATR_R07647, A0A7K7M262)
  oxaloacetate + GTP = phosphoenolpyruvate + GDP + CO2 [RHEA:10388]
  L-seryl-[protein] + GTP = O-phospho-L-seryl-[protein] + GDP + H(+) [RHEA:64020]
Member: glucose-6-phosphatase (EC 3.1.3.9). Genes: G6pc2 (BRAATR_R03783, A0A7K7LR42), G6pc (BRAATR_R03879, A0A7K7MSD0)
  D-glucose 6-phosphate + H2O = D-glucose + phosphate [RHEA:16689]
Member: triose-phosphate isomerase (EC 5.3.1.1); methylglyoxal synthase (EC 4.2.3.3). Genes: Tpi1 (BRAATR_R03451, A0A7K7M547)
  D-glyceraldehyde 3-phosphate = dihydroxyacetone phosphate [RHEA:18585]
  dihydroxyacetone phosphate = methylglyoxal + phosphate [RHEA:17937]
